Drug metabolism in Parabacteroides distasonis ERR2221129
Subsystem of AGORA2 Parabacteroides distasonis ERR2221129, a genome-scale metabolic model of Parabacteroides distasonis ERR2221129, version 2.01. It holds 4 reactions.
Reactions are grouped by the subsystem they have in other AGORA2 strains.

1. H+/K+ Gastric/Non-Gastric P-ATPase And ABC ATPase, periplasmatic, EC 3.6.3.10, 3.6.3.12
   ATP [cytoplasm] + H2O [cytoplasm] + potassium [periplasm] -> ADP [cytoplasm] + H+ [periplasm] + potassium [cytoplasm] + phosphate [cytoplasm]

2. Beta-2-1 fructan degradation, extracellular, periplasmatic
   2 H2O + Kestose (2 fru, 1 glc inulin-type fructo-oligosaccharide) -> 2 D-Fructose + D-glucose  (periplasm)

3. Beta-2-1 fructan degradation, extracellular, periplasmatic
   4 H2O + Kestopentaose (4 fru, 1 glc inulin-type fructo-oligosaccharide) -> 4 D-Fructose + D-glucose  (periplasm)

4. Beta-2-1 fructan degradation, extracellular, periplasmatic
   3 H2O + Kestotetraose (3 fru, 1 glc inulin-type fructo-oligosaccharide) -> 3 D-Fructose + D-glucose  (periplasm)